Organism: Aquilegia oxysepala
Source: MapMan bin assignment (PLAZA 5.0)

Genes assigned to this bin (8):
Aqoxy6G01100, Aqoxy2G02531, Aqoxy5G01201, Aqoxy5G02788, Aqoxy1G01798, Aqoxy7G00235, Aqoxy6G01101, Aqoxy5G01646

MapMan bin: Protein modification > phosphorylation > TKL protein kinase superfamily > receptor-like protein kinase (RLCK-V)
Identifier: 18.4.1.35
Parent bin: Protein modification > phosphorylation > TKL protein kinase superfamily
